# Nitrogen metabolism - Geospiza fortis (medium ground-finch)
KEGG pathway gfr00910
Organism: Geospiza fortis (medium ground-finch) (Eukaryotes > Animals > Birds > Passeriformes)
The steps and any description are KEGG's general ones. This genome's genes are matched to them by orthology.
Class: Metabolism > Energy metabolism

The biological process of the nitrogen cycle is a complex interplay among different microorganisms catalyzing different reactions, where nitrogen is found in various oxidation states ranging from +5 in nitrate to -3 in ammonia. The core nitrogen cycle involves four reduction pathways and two oxidation pathways. Nitrogen fixation is the process of reducing atmospheric molecular nitrogen to ammonia, a biologically useful reduced form incorporated into amino acids and other vital compounds. The ability of fixing atmospheric nitrogen by the nitrogenase enzyme complex is present in restricted prokaryotes (diazotrophs). The other reduction pathways are assimilatory nitrate reduction and dissimilatory nitrate reduction both for conversion to ammonia, and denitrification. Denitrification is a respiration in which nitrate or nitrite is reduced as a terminal electron acceptor under low oxygen or anoxic conditions, producing gaseous nitrogen compounds (N2, NO and N2O) to the atmosphere. The two oxidation pathways are nitrification and anaerobic ammonium oxidation (anammox). Nitrification is the oxidation of ammonia (NH3) with oxygen into nitrite followed by the oxidation of nitrite into nitrate. The first step is performed by ammonia-oxidizing microorganisms (e.g., Nitrosomonas and Nitrosococcus) and the second step by nitrite-oxidizing microorganisms (e.g., Nitrobacter). Anammox is a biochemical process of oxidizing ammonium (NH4+) into dinitrogen gas (N2) using nitrite as an electron acceptor. It occurs in the anammoxosome, a membrane bound compartment inside the cytoplasm, of anammox bacteria (e.g., Planctomycetes).

Reactions:
- Ammonia => Carbamoyl phosphate. 2 ATP + Ammonia + CO2 + H2O <=> 2 ADP + Orthophosphate + Carbamoyl phosphate (R00149, EC 6.3.4.16). Catalysed by carbamoyl-phosphate synthase (ammonia): CPS1 (102044867).
- Ammonia => L-Glutamine. ATP + L-Glutamate + Ammonia <=> ADP + Orthophosphate + L-Glutamine (R00253, EC 6.3.1.2). Catalysed by glutamine synthetase: GLUL (102040474), 102042972.
- L-Glutamate <=> Ammonia. L-Glutamate + NAD+ + H2O <=> 2-Oxoglutarate + Ammonia + NADH + H+ (R00243, EC 1.4.1.3). Catalysed by glutamate dehydrogenase (NAD(P)+): GLUD1 (102040478).
- L-Glutamate <=> Ammonia. L-Glutamate + NADP+ + H2O <=> 2-Oxoglutarate + Ammonia + NADPH + H+ (R00248, EC 1.4.1.3). Catalysed by glutamate dehydrogenase (NAD(P)+): GLUD1.
- CO2 => HCO3-. HCO3- + H+ <=> CO2 + H2O (R10092, EC 4.2.1.1). Catalysed by carbonic anhydrase: CA5A (102035185), 102038058, 102038230, 102041621, CA9 (102041826), CA7 (102042484), CA8 (102042567), CA6 (102044924), CA13 (102045070), CA12 (102045391); carbonic anhydrase 2: CA2 (102038402); carbonic anhydrase 4: CA4 (102032781).
